Bacterial secretion system - Neisseria elongata
KEGG pathway nel03070
Organism: Neisseria elongata (Prokaryotes > Bacteria > Betaproteobacteria > Neisseria)
Genes are placed on KEGG's reference pathway by orthology. The organism may not use every step.
Class: Environmental Information Processing > Membrane transport

Gram-negative bacteria secrete a wide range of proteins whose functions include biogenesis of organelles, such as pilli and flagella, nutrient acquisition, virulence, and efflux of drugs and other toxins. Six distinct secretion systems have been shown to mediate protein export through the inner and outer membranes of Gram-negative bacteria. These pathways are highly conserved throughout the Gram-negative bacterial species. In Gram-positive bacteria, secreted proteins are commonly translocated across the single membrane by the Sec pathway or the two-arginine (Tat) pathway.

Genes
NELON_07495: preprotein translocase subunit SecD [K03072]
NELON_07500: preprotein translocase subunit SecF [K03074]
NELON_01095: hypothetical protein [K03073]
secY (NELON_01425): preprotein translocase subunit SecY [K03076]
NELON_07490: preprotein translocase subunit YajC [K03210]
NELON_11640: insertase [K03217]
secA (NELON_07830): preprotein translocase subunit SecA [K03070; EC 7.4.2.8]
NELON_01260: hypothetical protein [K03110]
NELON_11260: preprotein translocase subunit SecB [K03071]
NELON_01985: signal recognition particle [K03106; EC 3.6.5.4]
NELON_02680: preprotein translocase subunit TatA [K03116]
NELON_02685: preprotein translocase subunit TatB [K03117]
NELON_02690: twin-arginine protein translocation system subunit TatC [K03118]
